Organism: Anoxybacillus ayderensis. Proteins placed by automatic annotation (unreviewed entries).

Sub-pathway: D-glyceraldehyde 3-phosphate and glycerone phosphate from D-tagatose 6-phosphate
Step 1 of 2: tagatose-6-phosphate kinase (EC 2.7.1.144). Genes: JV16_02476 (A0A0D0GX21)
  D-tagatofuranose 6-phosphate + ATP = D-tagatofuranose 1,6-bisphosphate + ADP + H(+) [RHEA:12420]

Pathway: D-tagatose 6-phosphate degradation (carbohydrate metabolism) in Anoxybacillus ayderensis.
